Organism: Halopolyspora algeriensis. Proteins placed by automatic annotation (unreviewed entries).

Member: glucosamine-1-phosphate N-acetyltransferase (EC 2.3.1.157); UDP-N-acetylglucosamine diphosphorylase (EC 2.7.7.23). Genes: glmU (DFQ14_11328, A0A368VH20)
  alpha-D-glucosamine 1-phosphate + acetyl-CoA = N-acetyl-alpha-D-glucosamine 1-phosphate + CoA + H(+) [RHEA:13725]
  N-acetyl-alpha-D-glucosamine 1-phosphate + UTP + H(+) = UDP-N-acetyl-alpha-D-glucosamine + diphosphate [RHEA:13509]

Pathway: LPS lipid A biosynthesis (bacterial outer membrane biogenesis) in Halopolyspora algeriensis.
